MapMan bin: Protein biosynthesis > organelle machinery > mitochondrial ribosome > large ribosomal subunit proteome > component mtRPL6
Species: Lonicera japonica
Database: MapMan bin assignment (PLAZA 5.0)
Identifier: 17.7.1.1.7
Parent bin: Protein biosynthesis > organelle machinery > mitochondrial ribosome > large ribosomal subunit proteome

Genes assigned to this bin (2):
- Lj4C39T5
- Lj2P905T21
